Molybdopterin biosynthesis in Campylobacter corcagiensis

Class: Cofactor biosynthesis. Proteins placed by automatic annotation (unreviewed entries).

Member: molybdopterin synthase (EC 2.8.1.12). Genes: IMC76_04750 (A0A7M1LDC5)
  2 [molybdopterin-synthase sulfur-carrier protein]-C-terminal-Gly-aminoethanethioate + cyclic pyranopterin phosphate + H2O = molybdopterin + 2 [molybdopterin-synthase sulfur-carrier protein]-C-terminal Gly-Gly + 2 H(+) [RHEA:26333]
Member: molybdopterin adenylyltransferase (EC 2.7.7.75). Genes: mog (IMC76_07510, A0A7M1LFE4)
  molybdopterin + ATP + H(+) = adenylyl-molybdopterin + diphosphate [RHEA:31331]
Member: molybdopterin molybdotransferase (EC 2.10.1.1). Genes: IMC76_04745 (A0A7M1LDZ8), IMC76_07875 (A0A7M1LEW6)
  adenylyl-molybdopterin + molybdate = Mo-molybdopterin + AMP + H(+) [RHEA:35047]
Member: GTP 3',8-cyclase (EC 4.1.99.22). Genes: moaA (IMC76_02960, A0A7M1LJS9)
  GTP + AH2 + S-adenosyl-L-methionine = (8S)-3',8-cyclo-7,8-dihydroguanosine 5'-triphosphate + 5'-deoxyadenosine + L-methionine + A + H(+) [RHEA:49576]
Member: cyclic pyranopterin monophosphate synthase (EC 4.6.1.17). Genes: moaC (IMC76_04145, A0A7M1LJ94)
  (8S)-3',8-cyclo-7,8-dihydroguanosine 5'-triphosphate = cyclic pyranopterin phosphate + diphosphate [RHEA:49580]
